Path2Models BMID000000142661: Nicotinate and nicotinamide metabolism
Organism: Erwinia sp. (strain Ejp617)
19 reactions and 15 genes.
The model assigns no subsystems; reactions are grouped by the KEGG pathway of their KEGG reaction, so a group may be only a fragment of its pathway. Arrows are two-way because the pipeline did not curate directions.

- H(+) + hydrogen peroxide + Iminoaspartate ⇌ dioxygen + L-aspartate(1-) in the intracellular. L-aspartate:oxygen oxidoreductase (EC 1.4.3.16), encoded by EJP617_00940.
- H(+) + H(+) + Iminoaspartate + NADPH ⇌ L-aspartate(1-) + NADP(+) in the intracellular. L-aspartate:NADP+ oxidoreductase (deaminating) (EC 1.4.1.21), encoded by EJP617_00940.
- H(+) + H(+) + NADH(2-) + Iminoaspartate ⇌ L-aspartate(1-) + NAD(+) in the intracellular. L-aspartate:NAD+ oxidoreductase (deaminating) (EC 1.4.1.21), encoded by EJP617_00940.
- H(+) + diphosphate(3-) + AMP + NAD(+) ⇌ NH4(+) + ATP + deamido-NAD(2-) in the intracellular. deamido-NAD+:ammonia ligase (AMP-forming) (EC 6.3.1.5, 6.3.5.1), encoded by EJP617_27780.
- H2O + deamido-NAD(2-) ⇌ 2 H(+) + AMP + nicotinate beta-D-ribonucleotide in the intracellular. Deamino-NAD+ nucleotidohydrolase (EC 3.6.1.22, 3.6.1.9), encoded by EJP617_13580.
- 2 H(+) + 5-phosphoribosyl diphosphate + quinolinate(2-) ⇌ diphosphate(3-) + CO(2) + nicotinate beta-D-ribonucleotide in the intracellular. Nicotinate-nucleotide:pyrophosphate phosphoribosyltransferase (carboxylating) (EC 2.4.2.19), encoded by EJP617_03170.
- nicotinate beta-D-ribonucleotide + H2O ⇌ beta-D-ribosylnicotinate + phosphate in the intracellular. Nicotinate D-ribonucleotide phosphohydrolase (EC 3.1.3.5), encoded by EJP617_04870 or EJP617_19180 or EJP617_21610 or EJP617_34380.
- H(+) + nicotinate + alpha-D-ribose 1-phosphate(2-) ⇌ beta-D-ribosylnicotinate + phosphate in the intracellular. Nicotinate D-ribonucleoside:orthophosphate ribosyltransferase (EC 2.4.2.1), encoded by EJP617_04320.
- H(+) + nicotinate beta-D-ribonucleotide + ATP ⇌ diphosphate(3-) + deamido-NAD(2-) in the intracellular. ATP:nicotinamide-nucleotide adenylyltransferase (EC 2.7.7.1, 2.7.7.18), encoded by EJP617_22440.
- H2O + ATP + deamido-NAD(2-) + L-glutamine zwitterion ⇌ H(+) + diphosphate(3-) + AMP + NAD(+) + L-glutamate in the intracellular. Deamido-NAD+:L-glutamine amido-ligase (AMP-forming) (EC 6.3.1.5, 6.3.5.1), encoded by EJP617_27780.
- H2O + NAD(+) ⇌ 2 H(+) + AMP + beta-nicotinamide D-ribonucleotide in the intracellular. NAD+ phosphohydrolase (EC 3.6.1.22, 3.6.1.9, 6.5.1.2), encoded by EJP617_13580.
- H(+) + ATP + beta-nicotinamide D-ribonucleotide ⇌ diphosphate(3-) + NAD(+) in the intracellular. ATP:nicotinamide-nucleotide adenylyltransferase (EC 2.7.7.1, 2.7.7.18), encoded by EJP617_22440.
- H(+) + NADP(+) + ADP ⇌ ATP + NAD(+) in the intracellular. ATP:NAD+ 2'-phosphotransferase (EC 2.7.1.23), encoded by EJP617_01010 or EJP617_13280.
- NADPH + NAD(+) ⇌ NADH(2-) + NADP(+) in the intracellular. NADPH:NAD+ oxidoreductase (EC 1.6.1.1, 1.6.1.2), encoded by EJP617_13280 or EJP617_01010.
- H(+) + nicotinate + 5-phosphoribosyl diphosphate ⇌ diphosphate(3-) + nicotinate beta-D-ribonucleotide in the intracellular. Nicotinate D-ribonucleotide:diphosphate phosphoribosyltransferase (EC 2.4.2.11), encoded by EJP617_24670.
- H2O + beta-nicotinamide D-ribonucleotide ⇌ beta-nicotinamide D-riboside + phosphate in the intracellular. Nicotinamide ribonucleotide phosphohydrolase (EC 3.1.3.5), encoded by EJP617_04870 or EJP617_19180 or EJP617_21610 or EJP617_34380.
- H(+) + nicotinamide + alpha-D-ribose 1-phosphate(2-) ⇌ beta-nicotinamide D-riboside + phosphate in the intracellular. N-Ribosylnicotinamide:orthophosphate ribosyltransferase (EC 2.4.2.1), encoded by EJP617_04320.
- H2O + nicotinamide ⇌ NH4(+) + nicotinate in the intracellular. Nicotinamide amidohydrolase (EC 3.5.1.19), encoded by EJP617_30630.
- Iminoaspartate + glycerone phosphate ⇌ 2 H2O + quinolinate(2-) + phosphate in the intracellular. glycerone phosphate:iminosuccinate alkyltransferase (cyclizing) (EC 2.5.1.72), encoded by EJP617_23050.

Genes: EJP617_13580, EJP617_00940, EJP617_23050, EJP617_03170, EJP617_04870, EJP617_19180, EJP617_21610, EJP617_34380, EJP617_04320, EJP617_22440, EJP617_27780, EJP617_24670, EJP617_30630, EJP617_01010, EJP617_13280